# Biosynthesis of type II polyketide products - Streptomyces chartreusis
KEGG pathway scha01057
Organism: Streptomyces chartreusis (Prokaryotes > Bacteria > Actinomycetota > Streptomyces)
Projected from a reference pathway through KEGG orthologs, so not all of it need apply to this organism.
Class: Metabolism > Metabolism of terpenoids and polyketides

[Reactions]
  Tetracycline => Chlortetracycline. Tetracycline + FADH2 + Cl- + Oxygen + H+ <=> Chlortetracycline + FAD + 2 H2O (R11478, EC 1.14.19.49). Catalysed by tetracycline 7-halogenase / FADH2 O2-dependent halogenase: CP983_36975.
  Methyl nogalonate <=> Nogalaviketone (R09328, EC 5.5.1.26). Catalysed by nogalonic acid methyl ester cyclase / aklanonic acid methyl ester cyclase: CP983_03560, CP983_03585.
  Methyl aklanonate <=> Aklaviketone (R06681, EC 5.5.1.23). Catalysed by nogalonic acid methyl ester cyclase / aklanonic acid methyl ester cyclase: CP983_03560, CP983_03585.
  Methyl nogalonate <=> Auraviketone (R06676, EC 5.5.1.23). Catalysed by nogalonic acid methyl ester cyclase / aklanonic acid methyl ester cyclase: CP983_03560, CP983_03585.
  Nogalavinone <=> 1-OH-Nogalamycinone (R09330). Catalysed by C-1 hydroxylase: CP983_03595.
  Nonaketamide monocyclic intermediate <=> Nonaketamide tricyclic intermediate (R09188). Catalysed by cyclase: CP983_03680.
  7,9,12-Decaketide intermediate 3 <=> Deoxynogalonate (R09325). Catalysed by cyclase: CP983_03680.
  7,9,12-Decaketide intermediate 6 <=> 12-Deoxyaklanonic acid (R09326). Catalysed by cyclase: CP983_03680.
  7,9,12-Decaketide intermediate 3 <=> UWM6 (R09340). Catalysed by cyclase: CP983_27880.
  UWM6 <=> Rabelomycin (R09341). Catalysed by bifunctional hydroxylase/dehydrase: CP983_27940.
  2,3-Dehydro-UWM6 <=> Dehydrorabelomycin (R09343). Catalysed by bifunctional hydroxylase/dehydrase: CP983_27940.
  7,12-Decaketide intermediate 1 <=> Decaketide tricyclic intermediate (R09350). Catalysed by cyclase: CP983_03680.

[Other genes on the map]
  CP983_18380: flavin reductase [K21297; EC 1.5.1.36]
